(R,R)-butane-2,3-diol biosynthesis in Basidiobolus meristosporus CBS 931.73

Class: Polyol metabolism. Proteins placed by automatic annotation (unreviewed entries).

Sub-pathway: (R,R)-butane-2,3-diol from pyruvate
Step 2 of 3: acetolactate decarboxylase (EC 4.1.1.5). Genes: K493DRAFT_290656 (A0A1Y1XRI4)
  (2S)-2-acetolactate + H(+) = (R)-acetoin + CO2 [RHEA:21580]
